EMBL GEMs Desulfotomaculum hydrothermale Lam5 DSM 18033: Murein Biosynthesis
Organism: Desulfotomaculum hydrothermale Lam5 DSM 18033
5 reactions and 3 genes.
The model file names no subsystems; reactions are grouped by the subsystem or pathway that their identifiers have in BiGG, VMH, KEGG or MetaCyc, so a group may be only a fragment of its pathway.

reaction | equation | compartment | EC | gene rule | PMID
Murein D,D-carboxypeptidase (murein5p3p) (periplasm) | H2O + Two linked disacharide pentapeptide and tripeptide murein units (uncrosslinked, middle of chain) -> D-Alanine + Two linked disacharide tetrapeptide and tripeptide murein units (uncrosslinked, middle of chain) | periplasm | 3.4.16.4 | - | -
Murein polymerizing transglycosylase | 2 Undecaprenyl-diphospho-N-acetylmuramoyl-(N-acetylglucosamine)-L-ala-D-glu-meso-2,6-diaminopimeloyl-D-ala-D-ala [cytosol] -> 2 H+ [cytosol] + 2 Undecaprenyl diphosphate [cytosol] + Two linked disacharide pentapeptide murein units (uncrosslinked, middle of chain) [periplasm] | several | - | WP_008409740.1 or WP_008412293.1 | -
Murein crosslinking transpeptidase 1A:(A2pm->D-ala) (periplasm) | Two linked disacharide pentapeptide murein units (uncrosslinked, middle of chain) -> D-Alanine + Two disacharide linked murein units, pentapeptide crosslinked tetrapeptide (A2pm->D-ala) (middle of chain) | periplasm | - | WP_008410669.1 | -
Murein D,D-carboxypeptidase (murein5px4p) (periplasm) | H2O + Two disacharide linked murein units, pentapeptide crosslinked tetrapeptide (A2pm->D-ala) (middle of chain) -> D-Alanine + Two disacharide linked murein units, tetrapeptide corsslinked tetrapeptide (A2pm->D-ala) (middle of chain) | periplasm | 3.4.16.4 | - | -
Murein crosslinking transpeptidase 1B:(A2pm->A2pm) (periplasm) | Two linked disacharide pentapeptide murein units (uncrosslinked, middle of chain) -> D-Alanyl-D-alanine + Two disacharide linked murein units, pentapeptide corsslinked tripeptide (A2pm->A2pm) (middle of chain) | periplasm | - | WP_008410669.1 | -